A KEGG organism pathway
Organism: Acetobacterium carbinolicum (Prokaryotes > Bacteria > Clostridia > Acetobacterium)
Genes are placed on KEGG's reference pathway by orthology. The organism may not use every step.
Only part of this genome's gene assignments is listed here.

## Reactions
trans-3-Chloro-2-propene-1-ol => trans-3-Chloroallyl aldehyde. trans-3-Chloro-2-propene-1-ol + NAD+ <=> trans-3-Chloroallyl aldehyde + NADH + H+ (R05233, EC 1.1.1.1). Catalysed by acetaldehyde dehydrogenase / alcohol dehydrogenase: adhE (ACIZ62_16490).
cis-3-Chloro-2-propene-1-ol => cis-3-Chloroallyl aldehyde. cis-3-Chloro-2-propene-1-ol + NAD+ <=> cis-3-Chloroallyl aldehyde + NADH + H+ (R05234, EC 1.1.1.1). Catalysed by acetaldehyde dehydrogenase / alcohol dehydrogenase: adhE.

This pathway is Chloroalkane and chloroalkene degradation - Acetobacterium carbinolicum.
KEGG pathway acag00625
Class: Metabolism > Xenobiotics biodegradation and metabolism
